Organism: Sus scrofa
Source: Rat Genome Database Pathway Ontology annotations
Evidence codes: ISO sequence orthology

Genes annotated directly: ISO from SMPDB (4):
ACE AGT AGTR1 REN

Pathway: valsartan pharmacodynamics pathway
The pathway of valsartan-target interaction and of the biochemical or physiological responses to drug. The drug is an antagonist of the angiotensin II receptor type 1. Genetic variations can cause differences in the response of the organism to the drug.
Identifier: PW:0001689
Parent terms: is a valsartan drug pathway
